Organism: Pinus taeda

Inferred computationally, by protein orthology, from the curated rice pathway; names of forms and residue numbers follow that pathway's proteins.

Steps in order:

Step 1. geranylgeranyl diphosphate+NADPH->dihydrogeranylgeranyl-PP+NADP+
Reaction: geranylgeranyl diphosphate + NADPH => dihydrogeranylgeranyl-PP + NADP+
Location: plastid stroma
Enzyme or catalyst: PITA_000033007-RA, oxidoreductase activity, acting on the CH-CH group of donors, NAD or NADP as acceptor (EC 1.3.1)
Where:
  geranylgeranyl diphosphate = 2-trans,6-trans,10-trans-geranylgeranyl diphosphate
Leads to: step 2

Step 2. dihydrogeranylgeranyl-PP+NADPH->tetrahydrogeranylgeranyl-PP+NADP+
Reaction: NADPH + dihydrogeranylgeranyl-PP => tetrahydrogeranylgeranyl-PP + NADP+
Location: plastid stroma
Enzyme or catalyst: PITA_000033007-RA, oxidoreductase activity, acting on the CH-CH group of donors, NAD or NADP as acceptor (EC 1.3.1)
Leads to: step 3

Step 3. tetrahydrogeranylgeranyl-PP+NADPH->phytyl-PP+NADP+
Reaction: tetrahydrogeranylgeranyl-PP + NADPH => phytyl-PP + NADP+
Location: plastid stroma
Enzyme or catalyst: PITA_000033007-RA, oxidoreductase activity, acting on the CH-CH group of donors, NAD or NADP as acceptor (EC 1.3.1)
Where:
  phytyl-PP = (E)-3,7,11,15-tetramethylhexadec-2-en-1-yl diphosphate

Members (1): PITA_000033007-RA

These steps make up the pathway: Phytyl-PP biosynthesis
Plant Reactome R-PTA-1119602; GO: phytyl diphosphate biosynthetic process (GO:0033521)

Parent pathway: Secondary metabolism